A KEGG organism pathway
Organism: Cyclobacterium amurskyense (Prokaryotes > Bacteria > Bacteroidota > Cyclobacterium)
Derived from the reference map by orthology, which does not show that the pathway is active here.
Only part of this genome's gene assignments is listed here.

[Reaction sequence 1]
(1) D-Fructose 6-phosphate <=> D-Mannose 6-phosphate. D-Mannose 6-phosphate <=> D-Fructose 6-phosphate (R00772, EC 5.3.1.8). Catalysed by mannose-6-phosphate isomerase: CA2015_0350.
(2) D-Mannose 6-phosphate <=> D-Mannose 1-phosphate (R01818, EC 5.4.2.8). Catalysed by phosphomannomutase: CA2015_0992.
(3) D-Mannose 1-phosphate => GDP-mannose. GTP + D-Mannose 1-phosphate <=> Diphosphate + GDP-mannose (R00885, EC 2.7.7.13). Catalysed by mannose-1-phosphate guanylyltransferase: CA2015_0602, CA2015_2728.

[Reaction sequence 2]
(1) GDP-mannose => GDP-4-dehydro-6-deoxy-D-mannose. GDP-mannose <=> GDP-4-dehydro-6-deoxy-D-mannose + H2O (R00888, EC 4.2.1.47). Catalysed by GDPmannose 4,6-dehydratase: CA2015_0600.
(2) GDP-4-dehydro-6-deoxy-D-mannose <=> GDP-6-deoxy-D-mannose. GDP-6-deoxy-D-mannose + NAD+ <=> GDP-4-dehydro-6-deoxy-D-mannose + NADH + H+ (R03397, EC 1.1.1.281). Catalysed by GDP-4-dehydro-6-deoxy-D-mannose reductase: CA2015_3251. Alternatively: GDP-6-deoxy-D-mannose + NADP+ <=> GDP-4-dehydro-6-deoxy-D-mannose + NADPH + H+ (R03399, EC 1.1.1.281). Catalysed by GDP-4-dehydro-6-deoxy-D-mannose reductase: CA2015_3251.

[Further reactions]
  GDP-4-dehydro-6-deoxy-D-mannose => GDP-L-fucose. GDP-L-fucose + NADP+ <=> GDP-4-dehydro-6-deoxy-D-mannose + NADPH + H+ (R05692, EC 1.1.1.271). Catalysed by GDP-L-fucose synthase: CA2015_0601.
  D-Fructose 6-phosphate => D-Fructose 1,6-bisphosphate. ATP + D-Fructose 6-phosphate <=> ADP + D-Fructose 1,6-bisphosphate (R00756, EC 2.7.1.11). Catalysed by 6-phosphofructokinase 1: CA2015_0472, CA2015_3650.
  D-Fructose 1,6-bisphosphate => D-Fructose 6-phosphate. D-Fructose 1,6-bisphosphate + H2O <=> D-Fructose 6-phosphate + Orthophosphate (R00762, EC 3.1.3.11). Catalysed by fructose-1,6-bisphosphatase I: CA2015_1740.
  D-Glyceraldehyde 3-phosphate <=> Glycerone phosphate (R01015, EC 5.3.1.1). Catalysed by triosephosphate isomerase (TIM): CA2015_1226.
  L-Rhamnose <=> L-Rhamnulose (R02437, EC 5.3.1.14). Catalysed by L-rhamnose isomerase / sugar isomerase: CA2015_1514.
  2,4-Diketo-3-deoxy-L-fuconate => (S)-Lactate. 2,4-Diketo-3-deoxy-L-fuconate + H2O <=> (S)-Lactate + Pyruvate (R10691, EC 3.7.1.26). Catalysed by 2,4-didehydro-3-deoxy-L-rhamnonate hydrolase: CA2015_2372.
  D-Mannitol 1-phosphate <=> Mannitol. D-Mannitol 1-phosphate + H2O <=> Mannitol + Orthophosphate (R02167, EC 3.1.3.22). Catalysed by mannitol-1-/sugar-/sorbitol-6-/2-deoxyglucose-6-phosphatase: CA2015_0179.

This pathway is Fructose and mannose metabolism - Cyclobacterium amurskyense.
KEGG pathway camu00051
Class: Metabolism > Carbohydrate metabolism

[Modules complete in this genome]
  GDP-L-Fuc biosynthesis, GDP-Man => GDP-L-Fuc (M01016)
  GDP-Man biosynthesis, Fru-6P => GDP-Man (M01000)
  GDP-D-Rha biosynthesis, GDP-Man => GDP-D-Rha (M01018)
